Methionine biosynthesis in Swingsia samuiensis AH83

Genome GCF_006542355.1 (Alphaproteobacteria); 6 of 10 orthologous groups present.

- ThrA, Homoserine dehydrogenase (COG0460; EC 1.1.1.3): E3D00_RS02580 (WP_141459674.1, 429 aa)
- MetC, Cystathionine gamma-synthase (COG0626; EC 2.5.1.48): E3D00_RS00335 (WP_141458900.1, 406 aa), E3D00_RS06670 (WP_141461063.1, 397 aa)
- MET2, Homoserine O-acetyltransferase (COG2021; EC 2.3.1.31): E3D00_RS01150 (WP_141459206.1, 401 aa)
- MetH1, Methionine synthase I (cobalamin-dependent), methyltransferase domain (COG0646; EC 2.1.1.13): E3D00_RS09220 (WP_141461951.1, 1168 aa)
- MetH2, Methionine synthase I, cobalamin-binding domain (COG1410; EC 2.1.1.13): E3D00_RS09220 (WP_141461951.1, 1168 aa)
- MetK, S-adenosylmethionine synthetase (COG0192; EC 2.5.1.6): E3D00_RS05125 (WP_141460538.1, 394 aa)
Not found in this genome: MetA (COG1897), MET17 (COG2873), MetE (COG0620), MetK2 (COG1812)
